Butanoate metabolism in Jannaschia donghaensis CECT 7802
Subsystem of EMBL GEMs Jannaschia donghaensis CECT 7802, a genome-scale metabolic model of Jannaschia donghaensis CECT 7802. It holds 3 reactions and 2 genes.
The model file names no subsystems; reactions are grouped by the subsystem or pathway that their identifiers have in BiGG, VMH, KEGG or MetaCyc, so a group may be only a fragment of its pathway.

reaction | equation | compartment | EC | gene rule | PMID
ACTD: Acetoin dehydrogenase | Nicotinamide adenine dinucleotide + R Acetoin → H+ + Nicotinamide adenine dinucleotide - reduced + Diacetyl | cytosol | 1.1.1.303 | WP_055087088.1 | -
ACTDa: Acetoin dehydrogenase | Nicotinamide adenine dinucleotide phosphate + R Acetoin → H+ + Nicotinamide adenine dinucleotide phosphate - reduced + Diacetyl | cytosol | - | WP_055087088.1 | -
HCO3E: HCO3 equilibration reaction | CO2 + H2O ⇌ H+ + Bicarbonate | cytosol | 4.2.1.1 | WP_055083184.1 (can also be spontaneous) | -